One subsystem of AGORA2 Lascolabacillus massiliensis DSM 100190, a genome-scale metabolic model of Lascolabacillus massiliensis DSM 100190, version 2.01: 8 reactions and 6 genes.
Reactions are grouped by the subsystem they have in other AGORA2 strains.

reaction | equation | compartment | EC | gene rule | PMID
L,L-diaminopimelate aminotransferase | LL-2,6-Diaminoheptanedioate + 2-Oxoglutarate <-> L-glutamate + H2O + H+ + 2,3,4,5-Tetrahydrodipicolinate | cytoplasm | 2.6.1.83 | BN1354_RS10025 | -
2,3,4,5-Tetrahydrodipicolinate:NAD+ oxidoreductase | NAD+ + 2,3,4,5-Tetrahydrodipicolinate <-> 2,3-Dihydrodipicolinate + H+ + NADH | cytoplasm | - | BN1354_RS00215 | -
dihydrodipicolinate reductase (NADPH) | 2,3-Dihydrodipicolinate + H+ + NADPH -> NADP+ + 2,3,4,5-Tetrahydrodipicolinate | cytoplasm | 1.3.1.26 | BN1354_RS00215 | -
diaminopimelate epimerase | LL-2,6-Diaminoheptanedioate <-> meso-2,6-Diaminoheptanedioate | cytoplasm | 5.1.1.7 | BN1354_RS10030 | -
diaminopimelate decarboxylase | meso-2,6-Diaminoheptanedioate + H+ -> CO2 + L-lysine | cytoplasm | 4.1.1.20 | BN1354_RS07730 | -
Lysine 2,3-aminomutase (EC 5.4.3.2) | L-lysine <-> (3S)-3,6-Diaminohexanoate | cytoplasm | 5.4.3.2 | BN1354_RS08465 | -
dihydrodipicolinate synthase | L-Aspartate 4-semialdehyde + Pyruvate -> 2,3-Dihydrodipicolinate + 2 H2O + H+ | cytoplasm | 4.3.3.7 | BN1354_RS09485 | -
L-2-Amino-6-oxopimelate conversion to 2,3,4,5-Tetrahydrodipicolinate (spontaneous) | L-2-Amino-6-oxopimelate -> H2O + H+ + 2,3,4,5-Tetrahydrodipicolinate | cytoplasm | - | - | -

Genes: BN1354_RS10025, BN1354_RS07730, BN1354_RS10030, BN1354_RS00215, BN1354_RS09485, BN1354_RS08465

Subsystem: Lysine metabolism